D-glycero-D-manno-heptose 7-phosphate biosynthesis in Niveibacterium umoris

Class: Carbohydrate biosynthesis. Proteins placed by automatic annotation (unreviewed entries).

Sub-pathway: D-glycero-alpha-D-manno-heptose 7-phosphate and D-glycero-beta-D-manno-heptose 7-phosphate from sedoheptulose 7-phosphate
Step 1 of 1: D-sedoheptulose-7-phosphate isomerase (EC 5.3.1.28). Genes: gmhA (GGR36_004138, A0A840BML9)
  2 D-sedoheptulose 7-phosphate = D-glycero-alpha-D-manno-heptose 7-phosphate + D-glycero-beta-D-manno-heptose 7-phosphate [RHEA:27489]
